7,8-dihydroneopterin triphosphate biosynthesis in Xanthomonas populi

Class: Cofactor biosynthesis. Proteins placed by automatic annotation (unreviewed entries).

Sub-pathway: 7,8-dihydroneopterin triphosphate from GTP
Step 1 of 1: GTP cyclohydrolase I (EC 3.5.4.16). Genes: folE (XpopCFBP1817_08480, A0A2S7EQZ1)
  GTP + H2O = 7,8-dihydroneopterin 3'-triphosphate + formate + H(+) [RHEA:17473]
